Pathway: Glycosaminoglycan biosynthesis - keratan sulfate - Parus major (Great Tit)
KEGG pathway pmaj00533
Organism: Parus major (Great Tit) (Eukaryotes > Animals > Birds > Passeriformes)
Derived from the reference map by orthology, which does not show that the pathway is active here.
Class: Metabolism > Glycan biosynthesis and metabolism

Genes:
* FUT8 (107205549): alpha-(1,6)-fucosyltransferase isoform X1 [K00717; EC 2.4.1.68]
* B4GALT1 (107198186): beta-1,4-galactosyltransferase 1 isoform X1 [K07966; EC 2.4.1.22, 2.4.1.90, 2.4.1.38, 2.4.1.-]
* B4GALT2 (107208264): beta-1,4-galactosyltransferase 2 [K07967; EC 2.4.1.22, 2.4.1.90, 2.4.1.38, 2.4.1.-]
* 107206030: beta-1,4-galactosyltransferase 3 [K07968; EC 2.4.1.90, 2.4.1.38, 2.4.1.-]
* B3GNT2 (107202442): N-acetyllactosaminide beta-1,3-N-acetylglucosaminyltransferase 2 [K00741; EC 2.4.1.149]
* 107209779: carbohydrate sulfotransferase 6-like [K09671; EC 2.8.2.-]
* B4GALT4 (107205999): beta-1,4-galactosyltransferase 4 isoform X1 [K07969; EC 2.4.1.90, 2.4.1.275, 2.4.1.-]
* B3GNT7 (107209036): UDP-GlcNAc:betaGal beta-1,3-N-acetylglucosaminyltransferase 7 [K09664; EC 2.4.1.-]
* CHST1 (107206472): carbohydrate sulfotransferase 1 [K01022; EC 2.8.2.21]
* ST3GAL3 (107208043): CMP-N-acetylneuraminate-beta-1,4-galactoside alpha-2,3-sialyltransferase isoform X1 [K00781; EC 2.4.3.6]
* CHST2 (107209009): carbohydrate sulfotransferase 2 [K04745; EC 2.8.2.-]
* 107209882: carbohydrate sulfotransferase 4-like [K04746; EC 2.8.2.-]
* ST3GAL1 (107200730): CMP-N-acetylneuraminate-beta-galactosamide- alpha-2,3-sialyltransferase 1 [K00780; EC 2.4.3.2, 2.4.3.4]
* ST3GAL2 (107209855): CMP-N-acetylneuraminate-beta-galactosamide- alpha-2,3-sialyltransferase 2 [K03368; EC 2.4.3.2, 2.4.3.4]
